Organism: Fodinibius salinus. Proteins placed by automatic annotation (unreviewed entries).

Sub-pathway: AMP from IMP
Step 1 of 2: adenylosuccinate synthase (EC 6.3.4.4). Genes: purA (LX73_2357, A0A5D3YF51)
  IMP + L-aspartate + GTP = N(6)-(1,2-dicarboxyethyl)-AMP + GDP + phosphate + 2 H(+) [RHEA:15753]
Step 2 of 2: adenylosuccinate lyase (EC 4.3.2.2). Genes: LX73_0266 (A0A5D3YMI2)
  N(6)-(1,2-dicarboxyethyl)-AMP = fumarate + AMP [RHEA:16853]
  (2S)-2-[5-amino-1-(5-phospho-beta-D-ribosyl)imidazole-4-carboxamido]succinate = 5-amino-1-(5-phospho-beta-D-ribosyl)imidazole-4-carboxamide + fumarate [RHEA:23920]

Pathway: AMP biosynthesis via de novo pathway (purine metabolism) in Fodinibius salinus.
